Organism: Gonium pectorale. Proteins placed by automatic annotation (unreviewed entries).

Member: very-long-chain (3R)-3-hydroxyacyl-CoA dehydratase (EC 4.2.1.134). Genes: GPECTOR_33g616 (A0A150GD15), GPECTOR_1g621 (A0A150H4Z8)
  a very-long-chain (3R)-3-hydroxyacyl-CoA = a very-long-chain (2E)-enoyl-CoA + H2O [RHEA:45812]
Other members. Genes: GPECTOR_209g412 (A0A150FWT6), GPECTOR_32g417 (A0A150GDZ7), GPECTOR_14g256 (A0A150GMM2), GPECTOR_1g213 (A0A150H2I5)

Pathway: fatty acid biosynthesis (lipid metabolism) in Gonium pectorale.
